CTP biosynthesis via de novo pathway in Maribacter caenipelagi

Class: Pyrimidine metabolism. Proteins placed by automatic annotation (unreviewed entries).

Sub-pathway: UDP from UMP (UMPK route)
Step 1 of 1: UMP kinase (EC 2.7.4.22). Genes: pyrH (DFQ03_0881, A0A4R7DFH9)
  UMP + ATP = UDP + ADP [RHEA:24400]

Sub-pathway: CTP from UDP
Step 2 of 2: CTP synthase (glutamine hydrolyzing) (EC 6.3.4.2). Genes: pyrG (DFQ03_2530, A0A4R7D0H3)
  UTP + L-glutamine + ATP + H2O = CTP + L-glutamate + ADP + phosphate + 2 H(+) [RHEA:26426]
  L-glutamine + H2O = L-glutamate + NH4(+) [RHEA:15889]
  UTP + NH4(+) + ATP = CTP + ADP + phosphate + 2 H(+) [RHEA:16597]
